EMBL GEMs Micromonospora pattaloongensis DSM 45245: Lipopolysaccharide Biosynthesis / Recycling
Organism: Micromonospora pattaloongensis DSM 45245
4 reactions.
The model file names no subsystems; reactions are grouped by the subsystem or pathway that their identifiers have in BiGG, VMH, KEGG or MetaCyc, so a group may be only a fragment of its pathway.

- Undecaprenyl phosphate + UDPgalactose => UMP + Undecaprenyl-diphosphate-galactose in the cytosol. Galactosyltransferase LPS O antigen biosynthesis, no gene assigned.
- DTDP-L-rhamnose + Undecaprenyl-diphosphate-galactose => DTDP + H+ + Undecaprenyl-diphosphate-galactose-rhamnose in the cytosol. Rhamnosyl transferase LPS O antigen biosynthesis, no gene assigned.
- GDP-D-mannose + Undecaprenyl-diphosphate-galactose-rhamnose => GDP + H+ + Undecaprenyl-diphosphate-galactose-rhamnose-mannose in the cytosol. Mannosyl transferase LPS O antigen biosynthesis, no gene assigned.
- Undecaprenyl-diphosphate-galactose-rhamnose-mannose + CDP-abequose => CDP + H+ + Undecaprenyl diphosphate galactose-rhamnose-mannose-abequose in the cytosol. Abequosyl transferase LPS O antigen biosynthesis, no gene assigned.